Inositol phosphate metabolism - Acetoanaerobium sticklandii
KEGG pathway cst00562
Organism: Acetoanaerobium sticklandii (Prokaryotes > Bacteria > Clostridia > Acetoanaerobium)
Derived from the reference map by orthology, which does not show that the pathway is active here.
Class: Metabolism > Carbohydrate metabolism

[Reactions]
- 1D-myo-Inositol 3-phosphate => myo-Inositol. 1D-myo-Inositol 3-phosphate + H2O <=> myo-Inositol + Orthophosphate (R01187, EC 3.1.3.25). Catalysed by myo-inositol-1(or 4)-monophosphatase: CLOST_1087.
- Inositol 1-phosphate => myo-Inositol. Inositol 1-phosphate + H2O <=> myo-Inositol + Orthophosphate (R01185, EC 3.1.3.25). Catalysed by myo-inositol-1(or 4)-monophosphatase: CLOST_1087.
- Glycerone phosphate => D-Glyceraldehyde 3-phosphate. D-Glyceraldehyde 3-phosphate <=> Glycerone phosphate (R01015, EC 5.3.1.1). Catalysed by triosephosphate isomerase (TIM): tpiA (CLOST_0644).
- myo-Inositol 4-phosphate => myo-Inositol. myo-Inositol 4-phosphate + H2O <=> myo-Inositol + Orthophosphate (R01186, EC 3.1.3.25). Catalysed by myo-inositol-1(or 4)-monophosphatase: CLOST_1087.

[Compounds on the reference map, across all species]
Acetyl-CoA; D-Glucose 6-phosphate; Glycerone phosphate; D-Glyceraldehyde 3-phosphate; myo-Inositol; D-Glucuronate; 3-Oxopropanoate; D-Tagaturonate; 1,2-Diacyl-sn-glycerol; 2,4,6/3,5-Pentahydroxycyclohexanone; Inositol 1-phosphate; 1-Phosphatidyl-D-myo-inositol; Phytic acid; 1D-myo-Inositol 1,4-bisphosphate; 1D-myo-Inositol 1,3,4-trisphosphate; D-myo-Inositol 1,4,5-trisphosphate; 1D-myo-Inositol 1,3,4,5-tetrakisphosphate; 1-Phosphatidyl-1D-myo-inositol 4-phosphate; 1D-myo-Inositol 1,3,4,5,6-pentakisphosphate; myo-Inositol 4-phosphate; D-Bornesitol; L-Bornesitol; 1D-myo-Inositol 3-phosphate; D-myo-Inositol 1,3-bisphosphate; D-myo-Inositol 3,4-bisphosphate; 3D-3,5/4-Trihydroxycyclohexane-1,2-dione; 1D-myo-Inositol 1,3,4,6-tetrakisphosphate; 1D-myo-Inositol 3,4,5,6-tetrakisphosphate; 1-Phosphatidyl-1D-myo-inositol 3-phosphate; D-myo-Inositol 1,2,4,5,6-pentakisphosphate; Inositol 1,2,3,5,6-pentakisphosphate; 1-Phosphatidyl-D-myo-inositol 4,5-bisphosphate; Phosphatidylinositol-3,4,5-trisphosphate; scyllo-Inositol; 2-Deoxy-5-keto-D-gluconic acid; 2-Deoxy-5-keto-D-gluconic acid 6-phosphate; 1-Phosphatidyl-1D-myo-inositol 3,4-bisphosphate; 1D-myo-Inositol 1,4,5,6-tetrakisphosphate; 1-Phosphatidyl-1D-myo-inositol 3,5-bisphosphate; 1-Phosphatidyl-1D-myo-inositol 5-phosphate; 5-Deoxy-D-glucuronate; CDP-1L-myo-inositol; Bis(1L-myo-inositol)-3,1'-phosphate 1-phosphate; 1D-chiro-Inositol; 1-Keto-D-chiro-inositol; 3-Dehydro-scyllo-inosose; 5-Dehydro-L-gluconate

[Related pathways]
- Glycolysis / Gluconeogenesis; Citrate cycle (TCA cycle); Pentose and glucuronate interconversions; Glycerophospholipid metabolism
